# External stimuli response > virus > tobamovirus multiplication > replication host factor (TOM2A)

Organism: Pisum sativum
Source: MapMan bin assignment (PLAZA 5.0)

Genes assigned to this bin (2):
- Psat2g174040
- Psat4g078280

Identifier: 26.11.2.2
Parent bin: External stimuli response > virus > tobamovirus multiplication
